Lipid IV(A) biosynthesis in Phytopseudomonas straminea

Class: Glycolipid biosynthesis. Proteins placed by automatic annotation (unreviewed entries).

Sub-pathway: lipid IV(A) from (3R)-3-hydroxytetradecanoyl-[acyl-carrier-protein] and UDP-N-acetyl-alpha-D-glucosamine
Step 1 of 6: acyl-[acyl-carrier-protein]--UDP-N-acetylglucosamine O-acyltransferase (EC 2.3.1.129). Genes: lpxA (SAMN05216372_104207, A0A1I1VBP6)
  a (3R)-hydroxyacyl-[ACP] + UDP-N-acetyl-alpha-D-glucosamine = a UDP-3-O-[(3R)-3-hydroxyacyl]-N-acetyl-alpha-D-glucosamine + holo-[ACP] [RHEA:67812]
Step 2 of 6: UDP-3-O-acyl-N-acetylglucosamine deacetylase (EC 3.5.1.108). Genes: lpxC (SAMN05216372_104350, A0A1I1VHH1)
  a UDP-3-O-[(3R)-3-hydroxyacyl]-N-acetyl-alpha-D-glucosamine + H2O = a UDP-3-O-[(3R)-3-hydroxyacyl]-alpha-D-glucosamine + acetate [RHEA:67816]
Step 4 of 6: UDP-2,3-diacylglucosamine diphosphatase (EC 3.6.1.54). Genes: lpxH (SAMN05216372_105423, A0A1I1WJ62)
  UDP-2-N,3-O-bis[(3R)-3-hydroxytetradecanoyl]-alpha-D-glucosamine + H2O = 2-N,3-O-bis[(3R)-3-hydroxytetradecanoyl]-alpha-D-glucosaminyl 1-phosphate + UMP + 2 H(+) [RHEA:25213]
Step 6 of 6: tetraacyldisaccharide 4'-kinase (EC 2.7.1.130). Genes: lpxK (SAMN05216372_102301, A0A1I1TBE3)
  a lipid A disaccharide + ATP = a lipid IVA + ADP + H(+) [RHEA:67840]
